Organism: Allium sativum
Source: MapMan bin assignment (PLAZA 5.0)

Genes assigned to this bin (2):
- Asa5G03304
- Asa1G01076

MapMan bin: RNA processing > pre-mRNA splicing > spliceosome-associated non-snRNP MOS4-associated complex (MAC) > core components > component MOS4
Identifier: 16.2.5.1.1
Parent bin: RNA processing > pre-mRNA splicing > spliceosome-associated non-snRNP MOS4-associated complex (MAC) > core components
